Organism: Lactuca sativa
Source: MapMan bin assignment (PLAZA 5.0)

Adenylate isopentenyltransferase (5):
Lsat_1_v5_gn_3_58960 Lsat_1_v5_gn_4_15981 Lsat_1_v5_gn_5_187320 Lsat_1_v5_gn_8_55941 Lsat_1_v5_gn_9_4220

Phosphoribohydrolase (9):
Lsat_1_v5_gn_1_105980, Lsat_1_v5_gn_1_54441, Lsat_1_v5_gn_2_108700, Lsat_1_v5_gn_2_8460, Lsat_1_v5_gn_3_26120, Lsat_1_v5_gn_6_35001, Lsat_1_v5_gn_8_121900, Lsat_1_v5_gn_8_30460, Lsat_1_v5_gn_9_44780

MapMan bin: Phytohormone action > cytokinin > biosynthesis
Identifier: 11.4.1
Parent bin: Phytohormone action > cytokinin
Child terms with annotated genes: Phytohormone action > cytokinin > biosynthesis > adenylate isopentenyltransferase (5); Phytohormone action > cytokinin > biosynthesis > cytokinin phosphoribohydrolase (9)
